Organism: Oryza sativa ssp. indica
Source: MapMan bin assignment (PLAZA 5.0)

Genes assigned to this bin (1):
- OsR498G0407761600.01

MapMan bin: Vesicle trafficking > post-Golgi trafficking > vesicle tethering > HOPS/CORVET tethering complexes > component VPS33
Identifier: 22.3.4.9.4
Parent bin: Vesicle trafficking > post-Golgi trafficking > vesicle tethering > HOPS/CORVET tethering complexes
